Organism: Anatilimnocola aggregata. Proteins placed by automatic annotation (unreviewed entries).

Sub-pathway: L-threonine from L-aspartate
Step 1 of 5: aspartate kinase (EC 2.7.2.4). Genes: lysC (ETAA8_64850, A0A517YM85)
  L-aspartate + ATP = 4-phospho-L-aspartate + ADP [RHEA:23776]
Step 2 of 5: aspartate-semialdehyde dehydrogenase (EC 1.2.1.11). Genes: asd (ETAA8_25880, A0A517YB77)
  L-aspartate 4-semialdehyde + phosphate + NADP(+) = 4-phospho-L-aspartate + NADPH + H(+) [RHEA:24284]
Step 3 of 5: homoserine dehydrogenase (EC 1.1.1.3). Genes: hom (ETAA8_64830, A0A517YM81)
  L-homoserine + NADP(+) = L-aspartate 4-semialdehyde + NADPH + H(+) [RHEA:15761]
Step 5 of 5: threonine synthase (EC 4.2.3.1). Genes: thrC_3 (ETAA8_71290, A0A517YP12)
  O-phospho-L-homoserine + H2O = L-threonine + phosphate [RHEA:10840]

Pathway: L-threonine biosynthesis (amino-acid biosynthesis) in Anatilimnocola aggregata.
